# Sporosarcina sp. ANT_H38

Carbohydrate-active enzymes of this genome, by CAZy family (locus or protein name [GenBank protein]).
Taxonomy ID: 2597358
Lineage: cellular organisms; Bacteria; Bacillati; Bacillota; Bacilli; Caryophanales; Caryophanaceae; Sporosarcina; unclassified Sporosarcina
Glycoside Hydrolases (GH) in 36 proteins; GlycosylTransferases (GT) in 25 proteins; Polysaccharide Lyases (PL) in 1 proteins; Carbohydrate Esterases (CE) in 7 proteins; Auxiliary Activitys (AA) in 1 proteins; Carbohydrate-Binding Modules (CBM) in 17 proteins

GH2
  GGGNBK_13200 [XKI12605.1]
  GGGNBK_19640 [XKI13843.1]
GH3
  GGGNBK_05180 (NagZ) [XKI11019.1]
  GGGNBK_16380 (NagZ) [XKI13235.1]
GH4
  GGGNBK_13080 (fragment) [XKI12581.1]
  GGGNBK_20585 (CelF) [XKI14004.1]
  GGGNBK_13370 [XKI12639.1]
  GGGNBK_13075 (fragment) [XKI12580.1]
  GGGNBK_00380 [XKI10108.1]
  GGGNBK_13070 [XKI12579.1]
  GGGNBK_16075 [XKI13174.1]
GH13
  GGGNBK_06530 (AmyA) [XKI11284.1]
  GGGNBK_05790 (PulA) [XKI11138.1]
GH20
  GGGNBK_22840 [XKI14432.1]
GH23
  GGGNBK_06665 [XKI11310.1]
GH35
  GGGNBK_13295 [XKI12624.1]
GH42
  GGGNBK_08660 [XKI11704.1]
GH43
  GGGNBK_13115 [XKI12588.1]
  GGGNBK_13085 [XKI12582.1]
  GGGNBK_13090 [XKI12583.1]
GH43+CBM42
  GGGNBK_13160 [XKI12597.1]
GH51
  GGGNBK_13105 [XKI12586.1]
  GGGNBK_13100 [XKI12585.1]
GH53
  GGGNBK_08665 [XKI11705.1]
GH63
  GGGNBK_19635 [XKI13842.1]
GH73
  GGGNBK_05725 [XKI11125.1]
GH146
  GGGNBK_13095 [XKI12584.1]
GH170
  GGGNBK_16125 [XKI13184.1]
  GGGNBK_05410 [XKI11065.1]
  GGGNBK_20590 [XKI14005.1]
GH171
  GGGNBK_05185 [XKI11020.1]
GHnc
  GGGNBK_17595 [XKI13475.1]
  GGGNBK_12400 [XKI12445.1]
GT2
  GGGNBK_19265 [XKI13771.1]
  GGGNBK_03240 (BcsA) [XKI10641.1]
  GGGNBK_03370 [XKI10665.1]
GT4
  GGGNBK_19275 [XKI13773.1]
  GGGNBK_04460 [XKI10877.1]
  GGGNBK_05905 [XKI11160.1]
  GGGNBK_10040 (BshA) [XKI11979.1]
GT5
  GGGNBK_05815 (GlgA) [XKI11142.1]
GT26
  GGGNBK_04045 (WecG) [XKI10796.1]
GT28
  GGGNBK_11535 (MurG) [XKI12274.1]
GT35
  GGGNBK_05820 (GlgP) [XKI11143.1]
GT51
  GGGNBK_10105 [XKI11992.1]
  GGGNBK_15900 [XKI13139.1]
  GGGNBK_08495 (MrcB) [XKI11671.1]
  GGGNBK_03545 (MrcB) [XKI10700.1]
  GGGNBK_18150 [XKI13549.1]
GT56
  GGGNBK_04480 [XKI10881.1]
GT119
  GGGNBK_07120 (FtsW) [XKI11400.1]
  GGGNBK_07335 (FtsW) [XKI11443.1]
  GGGNBK_21900 (RodA) [XKI14252.1]
  GGGNBK_04970 (RodA) [XKI10978.1]
GTnc
  GGGNBK_04465 [XKI10878.1]
  GGGNBK_06295 (PseG) [XKI11237.1]
  GGGNBK_03375 (SpsG) [XKI10666.1]
  GGGNBK_04470 [XKI10879.1]
PL9
  GGGNBK_04215 (fragment) [XKI10829.1]
CE4
  GGGNBK_15490 [XKI13057.1]
  GGGNBK_15590 [XKI13077.1]
  GGGNBK_14205 [XKI12804.1]
  GGGNBK_20425 (Cda1) [XKI13972.1]
  GGGNBK_17205 (Cda1) [XKI13397.1]
CE9
  GGGNBK_14815 (NagA) [XKI12924.1]
  GGGNBK_13245 (NagA) [XKI12614.1]
AA10+CBM5+CBM5+CBM5
  GGGNBK_04870 [XKI10958.1]
CBM48+GH13
  GGGNBK_05795 (GlgB) [XKI11139.1]
CBM50
  GGGNBK_05970 (LysM) [XKI11173.1]
  GGGNBK_16155 (LysM) [XKI13190.1]
  GGGNBK_01130 [XKI10256.1]
  GGGNBK_13680 [XKI12701.1]
  GGGNBK_14540 (LysM) [XKI12869.1]
  GGGNBK_12970 (LysM) [XKI12559.1]
  GGGNBK_16150 (LysM) [XKI13189.1]
  GGGNBK_18385 (LysM) [XKI13595.1]
  GGGNBK_09835 (LysM) [XKI11938.1]
CBM50+CBM50
  GGGNBK_08675 (LysM) [XKI11707.1]
CBM50+CBM50+CBM50
  GGGNBK_09535 (LysM) [XKI11878.1]
CBM50+CBM50+GH18
  GGGNBK_16775 (SleL) [XKI13314.1]
  GGGNBK_12195 (SleL) [XKI12405.1]
CBM51+CBM51+CBM51
  GGGNBK_03245 [XKI10642.1]